# Pentose phosphate pathway - Methanosarcina horonobensis
KEGG pathway mhor00030
Organism: Methanosarcina horonobensis (Prokaryotes > Archaea > Methanobacteriota > Methanosarcina)
Derived from the reference map by orthology, which does not show that the pathway is active here.
Class: Metabolism > Carbohydrate metabolism

The pentose phosphate pathway is a process of glucose turnover that produces NADPH as reducing equivalents and pentoses as essential parts of nucleotides. There are two different phases in the pathway. One is irreversible oxidative phase in which glucose-6P is converted to ribulose-5P by oxidative decarboxylation, and NADPH is generated. The other is reversible non-oxidative phase in which phosphorylated sugars are interconverted to generate xylulose-5P, ribulose-5P, and ribose-5P. Phosphoribosyl pyrophosphate (PRPP) formed from ribose-5P is an activated compound used in the biosynthesis of histidine and purine/pyrimidine nucleotides. This pathway map also shows the Entner-Doudoroff pathway where 6-P-gluconate is dehydrated and then cleaved into pyruvate and glyceraldehyde-3P.

Pentose phosphate pathway, archaea, fructose-6P => ribose-5P (module M00580, complete in this genome):
Step 1: D-Fructose 6-phosphate <=> D-arabino-Hex-3-ulose 6-phosphate. D-arabino-Hex-3-ulose 6-phosphate <=> D-Fructose 6-phosphate (R05339, EC 5.3.1.27). Catalysed by 6-phospho-3-hexuloisomerase: MSHOH_2954; 3-hexulose-6-phosphate synthase / 6-phospho-3-hexuloisomerase: MSHOH_0117.
Step 2: D-arabino-Hex-3-ulose 6-phosphate <=> D-Ribulose 5-phosphate. D-Ribulose 5-phosphate + Formaldehyde <=> D-arabino-Hex-3-ulose 6-phosphate (R05338, EC 4.1.2.43). Catalysed by bifunctional enzyme Fae/Hps: MSHOH_0037; 3-hexulose-6-phosphate synthase / 6-phospho-3-hexuloisomerase: MSHOH_0117.
Step 3: D-Ribulose 5-phosphate <=> D-Ribose 5-phosphate. D-Ribose 5-phosphate <=> D-Ribulose 5-phosphate (R01056, EC 5.3.1.6). Catalysed by ribose 5-phosphate isomerase A: MSHOH_2065.

Further reactions:
* D-Fructose 6-phosphate <=> alpha-D-Glucose 6-phosphate. alpha-D-Glucose 6-phosphate <=> D-Fructose 6-phosphate (R13199, EC 5.3.1.9). Catalysed by glucose-6-phosphate isomerase, archaeal: MSHOH_3394.
* alpha-D-Glucose 6-phosphate <=> beta-D-Glucose 6-phosphate (R02739, EC 5.3.1.9). Catalysed by glucose-6-phosphate isomerase, archaeal: MSHOH_3394.
* D-Fructose 1,6-bisphosphate <=> D-Glyceraldehyde 3-phosphate. D-Fructose 1,6-bisphosphate <=> Glycerone phosphate + D-Glyceraldehyde 3-phosphate (R01068, EC 4.1.2.13). Catalysed by fructose-bisphosphate aldolase / 6-deoxy-5-ketofructose 1-phosphate synthase: MSHOH_0711; fructose-bisphosphate aldolase / 2-amino-3,7-dideoxy-D-threo-hept-6-ulosonate synthase: MSHOH_0050, MSHOH_3760.
* D-Ribose 5-phosphate <=> 5-Phospho-alpha-D-ribose 1-diphosphate. ATP + D-Ribose 5-phosphate <=> AMP + 5-Phospho-alpha-D-ribose 1-diphosphate (R01049, EC 2.7.6.1). Catalysed by ribose-phosphate pyrophosphokinase: MSHOH_3123.
* D-Glyceraldehyde => D-Glycerate. D-Glyceraldehyde + H2O + Oxidized ferredoxin <=> D-Glycerate + H+ + Reduced ferredoxin (R08571, EC 1.2.7.5). Catalysed by aldehyde:ferredoxin oxidoreductase: MSHOH_0477, MSHOH_1811, MSHOH_2592.
* D-Fructose 1,6-bisphosphate => D-Fructose 6-phosphate. D-Fructose 1,6-bisphosphate + H2O <=> D-Fructose 6-phosphate + Orthophosphate (R00762, EC 3.1.3.11). Catalysed by fructose-1,6-bisphosphatase II: MSHOH_3145.
* D-Fructose 6-phosphate => D-Fructose 1,6-bisphosphate. ADP + D-Fructose 6-phosphate <=> AMP + D-Fructose 1,6-bisphosphate (R05805, EC 2.7.1.146). Catalysed by ADP-dependent phosphofructokinase/glucokinase: MSHOH_0977, MSHOH_0978.
* alpha-D-Glucose 6-phosphate <=> beta-D-Fructose 6-phosphate (R02740, EC 5.3.1.9). Catalysed by glucose-6-phosphate isomerase, archaeal: MSHOH_3394.
* D-Glycerate => 2-Phospho-D-glycerate. D-Glycerate + ATP <=> 2-Phospho-D-glycerate + ADP (R08572, EC 2.7.1.165). Catalysed by glycerate 2-kinase: MSHOH_0757.
* alpha-D-Ribose 1-phosphate <=> D-Ribose 5-phosphate (R01057, EC 5.4.2.2). Catalysed by phosphomannomutase / phosphoglucomutase: MSHOH_2522, MSHOH_3883.
* D-Ribose 1,5-bisphosphate <=> D-Ribulose 1,5-bisphosphate (R10555, EC 5.3.1.29). Catalysed by ribose 1,5-bisphosphate isomerase: MSHOH_3785.

Compounds on the reference map, across all species:
Pyruvate; D-Glucose; D-Fructose 6-phosphate; D-Ribose 5-phosphate; D-Glyceraldehyde 3-phosphate; 5-Phospho-alpha-D-ribose 1-diphosphate; D-Ribose; 3-Phospho-D-glycerate; D-Glucono-1,5-lactone; D-Ribulose 5-phosphate; 2-Dehydro-3-deoxy-D-gluconate; beta-D-Glucose; D-Xylulose 5-phosphate; D-Gluconic acid; D-Glycerate; D-Erythrose 4-phosphate; 6-Phospho-D-gluconate; D-Fructose 1,6-bisphosphate; D-Glyceraldehyde; alpha-D-Ribose 1-phosphate; 2-Phospho-D-glycerate; alpha-D-Glucose 6-phosphate; 2-Deoxy-D-ribose 1-phosphate; 2-Deoxy-D-ribose 5-phosphate; D-Ribose 1,5-bisphosphate; beta-D-Glucose 6-phosphate; D-Ribulose 1,5-bisphosphate; 6-Phospho-2-dehydro-D-gluconate; D-Glucono-1,5-lactone 6-phosphate; Deoxyribose; Sedoheptulose; 2-Amino-2-deoxy-D-gluconate; 2-Dehydro-3-deoxy-6-phospho-D-gluconate; Sedoheptulose 7-phosphate; D-arabino-Hex-3-ulose 6-phosphate; 2-Keto-D-gluconic acid; D-Glucosaminate-6-phosphate

Modules complete in this genome:
* PRPP biosynthesis, ribose-5P => PRPP (M00005)
* Pentose phosphate pathway, archaea, fructose-6P => ribose-5P (M00580)
* Pentose bisphosphate pathway (nucleoside degradation), archaea, nucleoside/NMP => 3-PGA/glycerone phosphate (M00968)

Related pathways:
* Glycolysis / Gluconeogenesis; Pentose and glucuronate interconversions; Galactose metabolism; Purine metabolism; Pyrimidine metabolism; Histidine metabolism; Glyoxylate and dicarboxylate metabolism; Vitamin B6 metabolism
